# Protein modification > targeting peptide maturation > endomembrane system > gamma secretase complex > component NCT

Organism: Triticum turgidum
Source: MapMan bin assignment (PLAZA 5.0)

Genes assigned to this bin (2):
- TRITD6Bv1G174780
- TRITD6Av1G185690

Identifier: 18.11.1.5.2
Parent bin: Protein modification > targeting peptide maturation > endomembrane system > gamma secretase complex
